DNA replication in Chryseobacterium aquaticum

Class: Genetic information processing. Proteins placed by automatic annotation (unreviewed entries).

Other members. Genes: AR438_00050 (A0A0Q3HXC6)
